Lipoic acid metabolism - Cinclus cinclus (white-throated dipper)
KEGG pathway ccic00785
Organism: Cinclus cinclus (white-throated dipper) (Eukaryotes > Animals > Birds > Passeriformes)
The steps and any description are KEGG's general ones. This genome's genes are matched to them by orthology.
Only part of this genome's gene assignments is listed here.
Class: Metabolism > Metabolism of cofactors and vitamins

[Pyruvate oxidation, pyruvate => acetyl-CoA (module M00307, complete in this genome)]
1) Pyruvate + Thiamin diphosphate => 2-(alpha-Hydroxyethyl)thiamine diphosphate. Pyruvate + Thiamin diphosphate <=> 2-(alpha-Hydroxyethyl)thiamine diphosphate + CO2 (R00014, EC 1.2.4.1). Catalysed by pyruvate dehydrogenase E1 component subunit alpha: PDHA1 (134041371); pyruvate dehydrogenase E1 component subunit beta: PDHB (134048843).
2) 2-(alpha-Hydroxyethyl)thiamine diphosphate + Enzyme N6-(lipoyl)lysine <=> [Dihydrolipoyllysine-residue acetyltransferase] S-acetyldihydrolipoyllysine + Thiamin diphosphate (R03270, EC 1.2.4.1). Catalysed by pyruvate dehydrogenase E1 component subunit alpha: PDHA1; pyruvate dehydrogenase E1 component subunit beta: PDHB.
3) [Dihydrolipoyllysine-residue acetyltransferase] S-acetyldihydrolipoyllysine => Acetyl-CoA + Enzyme N6-(dihydrolipoyl)lysine. Acetyl-CoA + Enzyme N6-(dihydrolipoyl)lysine <=> CoA + [Dihydrolipoyllysine-residue acetyltransferase] S-acetyldihydrolipoyllysine (R02569, EC 2.3.1.12). Catalysed by pyruvate dehydrogenase E2 component (dihydrolipoyllysine-residue acetyltransferase): DLAT (134053593).
Alternative to steps 1-3: Pyruvate => Acetyl-CoA. Pyruvate + CoA + NAD+ <=> Acetyl-CoA + CO2 + NADH + H+ (R00209, EC 1.2.1.104). Catalysed by pyruvate dehydrogenase E1 component subunit alpha: PDHA1; pyruvate dehydrogenase E1 component subunit beta: PDHB; dihydrolipoyl dehydrogenase: DLD (134043395); pyruvate dehydrogenase E2 component (dihydrolipoyllysine-residue acetyltransferase): DLAT.
4) Enzyme N6-(dihydrolipoyl)lysine <=> Enzyme N6-(lipoyl)lysine. Enzyme N6-(dihydrolipoyl)lysine + NAD+ <=> Enzyme N6-(lipoyl)lysine + NADH + H+ (R07618, EC 1.8.1.4). Catalysed by dihydrolipoyl dehydrogenase: DLD.

[Glycine cleavage system (module M00621, complete in this genome)]
1) Glycine + Lipoylprotein <=> [Protein]-S8-aminomethyldihydrolipoyllysine + CO2 (R03425, EC 1.4.4.2). Catalysed by glycine cleavage system P protein (glycine dehydrogenase): GLDC (134056814).
2) [Protein]-S8-aminomethyldihydrolipoyllysine + Tetrahydrofolate <=> Dihydrolipoylprotein + 5,10-Methylenetetrahydrofolate + Ammonia (R04125, EC 2.1.2.10). Catalysed by glycine cleavage system T protein (aminomethyltransferase): AMT (134048857).
3) Dihydrolipoylprotein <=> Lipoylprotein. Dihydrolipoylprotein + NAD+ <=> Lipoylprotein + NADH + H+ (R03815, EC 1.8.1.4). Catalysed by dihydrolipoyl dehydrogenase: DLD.
4) From the substrate of step 2: Glycine + Tetrahydrofolate => Ammonia + 5,10-Methylenetetrahydrofolate. Glycine + Tetrahydrofolate + NAD+ <=> 5,10-Methylenetetrahydrofolate + Ammonia + CO2 + NADH + H+ (R01221, EC 1.4.1.27). Catalysed by glycine cleavage system P protein (glycine dehydrogenase): GLDC; dihydrolipoyl dehydrogenase: DLD; glycine cleavage system T protein (aminomethyltransferase): AMT; glycine cleavage system H protein: GCSH (134048396).

[Lipoic acid biosynthesis, animals and bacteria, octanoyl-ACP => dihydrolipoyl-H => dihydrolipoyl-E2 (module M00883, complete in this genome)]
1) Octanoyl-[acp] => [Glycine cleavage system H]-N6-octanoyl-L-lysine. Octanoyl-[acp] + Glycine cleavage system H <=> [Glycine cleavage system H]-N6-octanoyl-L-lysine + Acyl-carrier protein (R12428, EC 2.3.1.181). Catalysed by lipoyl(octanoyl) transferase 2: LIPT2 (134054927).
2) [Glycine cleavage system H]-N6-octanoyl-L-lysine => Dihydrolipoylprotein. [Glycine cleavage system H]-N6-octanoyl-L-lysine + [Fe-S] cluster scaffold protein carrying a [4Fe-4S]2+ cluster + 2 S-Adenosyl-L-methionine + 2 Reduced [2Fe-2S] ferredoxin + 8 H+ <=> Dihydrolipoylprotein + [Fe-S] cluster scaffold protein + 2 Hydrogen sulfide + 4 Fe2+ + 2 L-Methionine + 2 5'-Deoxyadenosine + 2 Oxidized [2Fe-2S] ferredoxin (R12424, EC 2.8.1.8). Catalysed by lipoyl synthase: LIAS (134043930).
3) Dihydrolipoylprotein => Enzyme N6-(dihydrolipoyl)lysine. Dihydrolipoylprotein + Lipoyl-carrier protein E2 <=> Glycine cleavage system H + Enzyme N6-(dihydrolipoyl)lysine (R12432, EC 2.3.1.204). Catalysed by lipoyltransferase 1: LIPT1 (134057977).

[Lipoic acid biosynthesis, plants and bacteria, octanoyl-ACP => dihydrolipoyl-E2/H (module M00881, partly present)]
1) Octanoyl-[acp] => [Lipoyl-carrier protein E2]-N6-octanoyl-L-lysine. Octanoyl-[acp] + Lipoyl-carrier protein E2 <=> [Lipoyl-carrier protein E2]-N6-octanoyl-L-lysine + Acyl-carrier protein (R12427, EC 2.3.1.181). Catalysed by lipoyltransferase 1: LIPT1.
2) [Lipoyl-carrier protein E2]-N6-octanoyl-L-lysine => Enzyme N6-(dihydrolipoyl)lysine. [Lipoyl-carrier protein E2]-N6-octanoyl-L-lysine + [Fe-S] cluster scaffold protein carrying a [4Fe-4S]2+ cluster + 2 S-Adenosyl-L-methionine + 2 Reduced [2Fe-2S] ferredoxin + 8 H+ <=> Enzyme N6-(dihydrolipoyl)lysine + [Fe-S] cluster scaffold protein + 2 Hydrogen sulfide + 4 Fe2+ + 2 L-Methionine + 2 5'-Deoxyadenosine + 2 Oxidized [2Fe-2S] ferredoxin (R12423, EC 2.8.1.8). Catalysed by lipoyl synthase: LIAS.
3) From the substrate of step 1: Octanoyl-[acp] => [Glycine cleavage system H]-N6-octanoyl-L-lysine. Reaction R12428 (LIPT2), as in step 1 of module M00883.
4) [Glycine cleavage system H]-N6-octanoyl-L-lysine => Dihydrolipoylprotein. Reaction R12424 (LIAS), as in step 2 of module M00883.

[Further reactions]
Links Enzyme N6-(dihydrolipoyl)lysine + 2-Methylpropanoyl-CoA and [Dihydrolipoyllysine-residue (2-methylpropanoyl)transferase] S-(2-methylpropanoyl)dihydrolipoyllysine. 2-Methylpropanoyl-CoA + Enzyme N6-(dihydrolipoyl)lysine <=> CoA + [Dihydrolipoyllysine-residue (2-methylpropanoyl)transferase] S-(2-methylpropanoyl)dihydrolipoyllysine (R02662, EC 2.3.1.168). Catalysed by 2-oxoisovalerate dehydrogenase E2 component (dihydrolipoyl transacylase): DBT (134046857).
Links Enzyme N6-(dihydrolipoyl)lysine + (S)-2-Methylbutanoyl-CoA and [Dihydrolipoyllysine-residue (2-methylpropanoyl)transferase] S-(2-methylbutanoyl)dihydrolipoyllysine. (S)-2-Methylbutanoyl-CoA + Enzyme N6-(dihydrolipoyl)lysine <=> CoA + [Dihydrolipoyllysine-residue (2-methylpropanoyl)transferase] S-(2-methylbutanoyl)dihydrolipoyllysine (R03174, EC 2.3.1.168). Catalysed by 2-oxoisovalerate dehydrogenase E2 component (dihydrolipoyl transacylase): DBT.
Links Enzyme N6-(dihydrolipoyl)lysine + 3-Methylbutanoyl-CoA and [Dihydrolipoyllysine-residue (2-methylpropanoyl)transferase] S-(3-methylbutanoyl)dihydrolipoyllysine. 3-Methylbutanoyl-CoA + Enzyme N6-(dihydrolipoyl)lysine <=> CoA + [Dihydrolipoyllysine-residue (2-methylpropanoyl)transferase] S-(3-methylbutanoyl)dihydrolipoyllysine (R04097, EC 2.3.1.168). Catalysed by 2-oxoisovalerate dehydrogenase E2 component (dihydrolipoyl transacylase): DBT.
2-Oxoglutarate + Thiamin diphosphate => 3-Carboxy-1-hydroxypropyl-ThPP. 2-Oxoglutarate + Thiamin diphosphate <=> 3-Carboxy-1-hydroxypropyl-ThPP + CO2 (R00621, EC 1.2.4.2). Catalysed by 2-oxoglutarate dehydrogenase E1 component: OGDHL (134045980), OGDH (134054753).
3-Carboxy-1-hydroxypropyl-ThPP + Enzyme N6-(lipoyl)lysine <=> [Dihydrolipoyllysine-residue succinyltransferase] S-succinyldihydrolipoyllysine + Thiamin diphosphate (R03316, EC 1.2.4.2). Catalysed by 2-oxoglutarate dehydrogenase E1 component: OGDHL, OGDH.
Links Thiamin diphosphate + 3-Methyl-2-oxobutanoic acid and 2-Methyl-1-hydroxypropyl-ThPP. 3-Methyl-2-oxobutanoic acid + Thiamin diphosphate <=> 2-Methyl-1-hydroxypropyl-ThPP + CO2 (R07599, EC 1.2.4.4). Catalysed by 2-oxoisovalerate dehydrogenase E1 component subunit alpha: BCKDHA (134055991); 2-oxoisovalerate dehydrogenase E1 component subunit beta: BCKDHB (134041700).
Links 2-Methyl-1-hydroxypropyl-ThPP + Enzyme N6-(lipoyl)lysine and Thiamin diphosphate + [Dihydrolipoyllysine-residue (2-methylpropanoyl)transferase] S-(2-methylpropanoyl)dihydrolipoyllysine. 2-Methyl-1-hydroxypropyl-ThPP + Enzyme N6-(lipoyl)lysine <=> [Dihydrolipoyllysine-residue (2-methylpropanoyl)transferase] S-(2-methylpropanoyl)dihydrolipoyllysine + Thiamin diphosphate (R07600, EC 1.2.4.4). Catalysed by 2-oxoisovalerate dehydrogenase E1 component subunit alpha: BCKDHA; 2-oxoisovalerate dehydrogenase E1 component subunit beta: BCKDHB.
Links Thiamin diphosphate + 4-Methyl-2-oxopentanoate and 3-Methyl-1-hydroxybutyl-ThPP. 4-Methyl-2-oxopentanoate + Thiamin diphosphate <=> 3-Methyl-1-hydroxybutyl-ThPP + CO2 (R07601, EC 1.2.4.4). Catalysed by 2-oxoisovalerate dehydrogenase E1 component subunit alpha: BCKDHA; 2-oxoisovalerate dehydrogenase E1 component subunit beta: BCKDHB.
Links 3-Methyl-1-hydroxybutyl-ThPP + Enzyme N6-(lipoyl)lysine and Thiamin diphosphate + [Dihydrolipoyllysine-residue (2-methylpropanoyl)transferase] S-(3-methylbutanoyl)dihydrolipoyllysine. 3-Methyl-1-hydroxybutyl-ThPP + Enzyme N6-(lipoyl)lysine <=> [Dihydrolipoyllysine-residue (2-methylpropanoyl)transferase] S-(3-methylbutanoyl)dihydrolipoyllysine + Thiamin diphosphate (R07602, EC 1.2.4.4). Catalysed by 2-oxoisovalerate dehydrogenase E1 component subunit alpha: BCKDHA; 2-oxoisovalerate dehydrogenase E1 component subunit beta: BCKDHB.
Links Thiamin diphosphate + (S)-3-Methyl-2-oxopentanoic acid and 2-Methyl-1-hydroxybutyl-ThPP. (S)-3-Methyl-2-oxopentanoic acid + Thiamin diphosphate <=> 2-Methyl-1-hydroxybutyl-ThPP + CO2 (R07603, EC 1.2.4.4). Catalysed by 2-oxoisovalerate dehydrogenase E1 component subunit alpha: BCKDHA; 2-oxoisovalerate dehydrogenase E1 component subunit beta: BCKDHB.
Links 2-Methyl-1-hydroxybutyl-ThPP + Enzyme N6-(lipoyl)lysine and Thiamin diphosphate + [Dihydrolipoyllysine-residue (2-methylpropanoyl)transferase] S-(2-methylbutanoyl)dihydrolipoyllysine. 2-Methyl-1-hydroxybutyl-ThPP + Enzyme N6-(lipoyl)lysine <=> [Dihydrolipoyllysine-residue (2-methylpropanoyl)transferase] S-(2-methylbutanoyl)dihydrolipoyllysine + Thiamin diphosphate (R07604, EC 1.2.4.4). Catalysed by 2-oxoisovalerate dehydrogenase E1 component subunit alpha: BCKDHA; 2-oxoisovalerate dehydrogenase E1 component subunit beta: BCKDHB.
Thiamin diphosphate + 2-Oxoadipate => 4-Carboxy-1-hydroxybutyryl-ThPP. 2-Oxoadipate + Thiamin diphosphate <=> 4-Carboxy-1-hydroxybutyryl-ThPP + CO2 (R13166, EC 1.2.4.-). Catalysed by 2-oxoadipate dehydrogenase E1 component: DHTKD1 (134043429).
4-Carboxy-1-hydroxybutyryl-ThPP + Enzyme N6-(lipoyl)lysine <=> [Dihydrolipoyllysine-residue succinyltransferase] S-glutaryldihydrolipoyllysine + Thiamin diphosphate (R13167, EC 1.2.4.-). Catalysed by 2-oxoadipate dehydrogenase E1 component: DHTKD1.
[Dihydrolipoyllysine-residue succinyltransferase] S-glutaryldihydrolipoyllysine => Enzyme N6-(dihydrolipoyl)lysine + Glutaryl-CoA. Glutaryl-CoA + Enzyme N6-(dihydrolipoyl)lysine <=> CoA + [Dihydrolipoyllysine-residue succinyltransferase] S-glutaryldihydrolipoyllysine (R02571, EC 2.3.1.61). Catalysed by 2-oxoglutarate dehydrogenase E2 component (dihydrolipoamide succinyltransferase): DLST (134045377).
[Dihydrolipoyllysine-residue succinyltransferase] S-succinyldihydrolipoyllysine => Succinyl-CoA + Enzyme N6-(dihydrolipoyl)lysine. Succinyl-CoA + Enzyme N6-(dihydrolipoyl)lysine <=> CoA + [Dihydrolipoyllysine-residue succinyltransferase] S-succinyldihydrolipoyllysine (R02570, EC 2.3.1.61). Catalysed by 2-oxoglutarate dehydrogenase E2 component (dihydrolipoamide succinyltransferase): DLST.
Lipoyl-AMP => Enzyme N6-(lipoyl)lysine. Lipoyl-AMP + Lipoyl-carrier protein E2 <=> Enzyme N6-(lipoyl)lysine + AMP (R12450). Catalysed by lipoyltransferase 1: LIPT1.

[Modules complete in this genome]
Glycine cleavage system (M00621)
Pyruvate oxidation, pyruvate => acetyl-CoA (M00307)
Lipoic acid biosynthesis, eukaryotes, octanoyl-ACP => dihydrolipoyl-H (M00882)
Lipoic acid biosynthesis, animals and bacteria, octanoyl-ACP => dihydrolipoyl-H => dihydrolipoyl-E2 (M00883)
